Nucleotide metabolism > purines > ribonucleotide (RN) anabolism > phosphoribosyldiphosphate 5-amidotransferase
Petunia axillaris, MapMan bin assignment (PLAZA 5.0)

Identifier: 6.1.1.1
Parent bin: Nucleotide metabolism > purines > ribonucleotide (RN) anabolism

Genes assigned to this bin (3):
- Peaxi162Scf00538g00230
- Peaxi162Scf00362g01152
- Peaxi162Scf01124g00005
